Mycobactin biosynthesis in Gordonia aichiensis NBRC 108223

Class: Siderophore biosynthesis. Proteins placed by automatic annotation (unreviewed entries).

Other members. Genes: GOACH_03_02980 (L7KEG6), GOACH_03_02990 (L7KFK4), GOACH_03_03150 (L7KH68), GOACH_05_02740 (L7KHN8), GOACH_05_02730 (L7KIG6), GOACH_05_02720 (L7KL18), GOACH_19_00360 (L7KQ17)
